Organism: Paucihalobacter ruber. Proteins placed by automatic annotation (unreviewed entries).

Sub-pathway: protein N(6)-(lipoyl)lysine from octanoyl-[acyl-carrier-protein]
Step 1 of 2: lipoyl(octanoyl) transferase (EC 2.3.1.181). Genes: lipB (FJ651_14505, A0A506PEV3)
  octanoyl-[ACP] + L-lysyl-[protein] = N(6)-octanoyl-L-lysyl-[protein] + holo-[ACP] + H(+) [RHEA:17665]
Step 2 of 2: lipoyl synthase (EC 2.8.1.8). Genes: lipA (FJ651_01780, A0A506PQW3)
  [[Fe-S] cluster scaffold protein carrying a second [4Fe-4S](2+) cluster] + N(6)-octanoyl-L-lysyl-[protein] + 2 oxidized [2Fe-2S]-[ferredoxin] + 2 S-adenosyl-L-methionine + 4 H(+) = [[Fe-S] cluster scaffold protein] + N(6)-[(R)-dihydrolipoyl]-L-lysyl-[protein] + 4 Fe(3+) + 2 hydrogen sulfide + 2 5'-deoxyadenosine + 2 L-methionine + 2 reduced [2Fe-2S]-[ferredoxin] [RHEA:16585]

Pathway: protein lipoylation via endogenous pathway (protein modification) in Paucihalobacter ruber.
